AGORA2 Erysipelatoclostridium ramosum ERR2221150: Cholesterol metabolism
Organism: Erysipelatoclostridium ramosum ERR2221150
4 reactions and 3 genes.

1. Dimethylallyltranstransferase (DMATT), EC 2.5.1.1
   Dimethylallyl diphosphate + Isopentenyl diphosphate -> Geranyl diphosphate + Diphosphate  (cytosol)
   Genes: unknown genes and ERR2221150.contigs.RAST.CDS.1702 and unknown gene

2. Geranyltranstransferase (GRTT), EC 2.5.1.10
   Geranyl diphosphate + Isopentenyl diphosphate -> Farnesyl diphosphate + Diphosphate  (cytosol)
   Genes: ERR2221150.contigs.RAST.CDS.1702 and unknown genes

3. Farnesyltranstransferase (FRTT), EC 2.5.1.29
   Farnesyl diphosphate + Isopentenyl diphosphate -> 2-trans,6-trans,10-trans-geranylgeranyl diphosphate(3-) + Diphosphate  (cytosol)
   Genes: ERR2221150.contigs.RAST.CDS.3088

4. Farnesyltranstransferase (Trans, Trans, Cis-Geranylgeranyl Diphosphate-Generating) (FT), EC 2.5.1.-
   Farnesyl diphosphate + Isopentenyl diphosphate -> Diphosphate + trans,trans,cis-Geranylgeranyl diphosphate  (cytosol)
   Genes: ERR2221150.contigs.RAST.CDS.1593